Organism: Tripterygium wilfordii
Source: MapMan bin assignment (PLAZA 5.0)

Genes assigned to this bin (2):
- TWI53G1919
- TWI31G0946

MapMan bin: Carbohydrate metabolism > fermentation > acetic acid biosynthesis > alcohol dehydrogenase (ADH)
Identifier: 3.11.1.2
Parent bin: Carbohydrate metabolism > fermentation > acetic acid biosynthesis
